L-methionine biosynthesis via de novo pathway in Halocatena pleomorpha

Class: Amino-acid biosynthesis. Proteins placed by automatic annotation (unreviewed entries).

Sub-pathway: L-homoserine from L-aspartate
Step 1 of 3: aspartate kinase (EC 2.7.2.4). Genes: EIK79_04810 (A0A3P3RI47)
  L-aspartate + ATP = 4-phospho-L-aspartate + ADP [RHEA:23776]

Sub-pathway: O-acetyl-L-homoserine from L-homoserine
Step 1 of 1: homoserine O-acetyltransferase (EC 2.3.1.31). Genes: metX (EIK79_05875, A0A3P3RF67)
  L-homoserine + acetyl-CoA = O-acetyl-L-homoserine + CoA [RHEA:13701]

Not placed at a step:
Other members. Genes: EIK79_04835 (A0A3P3RFY4)
